Pathway: Carbon fixation in photosynthetic organisms - Mucilaginibacter xinganensis
KEGG pathway muc00710
Organism: Mucilaginibacter xinganensis (Prokaryotes > Bacteria > Bacteroidota > Mucilaginibacter)
Projected from a reference pathway through KEGG orthologs, so not all of it need apply to this organism.
Class: Metabolism > Energy metabolism

CAM (Crassulacean acid metabolism), dark (module M00168, complete in this genome)
Step 1: Phosphoenolpyruvate + CO2 => Oxaloacetate. Orthophosphate + Oxaloacetate <=> H2O + Phosphoenolpyruvate + CO2 (R00345, EC 4.1.1.31). Catalysed by phosphoenolpyruvate carboxylase: MuYL_2823.
Step 2: Oxaloacetate => (S)-Malate. (S)-Malate + NAD+ <=> Oxaloacetate + NADH + H+ (R00342, EC 1.1.1.37). Catalysed by malate dehydrogenase: MuYL_3137.

Reductive pentose phosphate cycle (Calvin cycle) (module M00165, partly present)
Step 1: CO2 + D-Ribulose 1,5-bisphosphate => 3-Phospho-D-glycerate. Reaction R00024. No gene is listed for this step.
Step 2: 3-Phospho-D-glycerate => 3-Phospho-D-glyceroyl phosphate. ATP + 3-Phospho-D-glycerate <=> ADP + 3-Phospho-D-glyceroyl phosphate (R01512, EC 2.7.2.3). Catalysed by phosphoglycerate kinase: MuYL_4936.
Step 3: 3-Phospho-D-glyceroyl phosphate => D-Glyceraldehyde 3-phosphate. D-Glyceraldehyde 3-phosphate + Orthophosphate + NAD+ <=> 3-Phospho-D-glyceroyl phosphate + NADH + H+ (R01061, EC 1.2.1.12). Catalysed by glyceraldehyde 3-phosphate dehydrogenase (phosphorylating): MuYL_3685, MuYL_4932.
Step 4: D-Glyceraldehyde 3-phosphate <=> Glycerone phosphate (R01015, EC 5.3.1.1). Catalysed by triosephosphate isomerase (TIM): MuYL_3422.
Step 5: D-Glyceraldehyde 3-phosphate + Glycerone phosphate => D-Fructose 1,6-bisphosphate. D-Fructose 1,6-bisphosphate <=> Glycerone phosphate + D-Glyceraldehyde 3-phosphate (R01068, EC 4.1.2.13). Catalysed by fructose-bisphosphate aldolase, class I: MuYL_1147; fructose-bisphosphate aldolase, class II: MuYL_1859.
Step 6: D-Fructose 1,6-bisphosphate => D-Fructose 6-phosphate. Reaction R00762. No gene is listed for this step.
Step 7: D-Fructose 6-phosphate + D-Glyceraldehyde 3-phosphate <=> D-Erythrose 4-phosphate + D-Xylulose 5-phosphate (R01067, EC 2.2.1.1). Catalysed by transketolase: MuYL_0160, MuYL_0161, MuYL_4756.
Step 8: D-Erythrose 4-phosphate + Glycerone phosphate => Sedoheptulose 1,7-bisphosphate. Sedoheptulose 1,7-bisphosphate <=> Glycerone phosphate + D-Erythrose 4-phosphate (R01829, EC 4.1.2.13). Catalysed by fructose-bisphosphate aldolase, class I: MuYL_1147; fructose-bisphosphate aldolase, class II: MuYL_1859.
Step 9: From the product of step 7: D-Erythrose 4-phosphate + D-Fructose 6-phosphate => Sedoheptulose 7-phosphate + D-Glyceraldehyde 3-phosphate. Sedoheptulose 7-phosphate + D-Glyceraldehyde 3-phosphate <=> D-Erythrose 4-phosphate + D-Fructose 6-phosphate (R08575, EC 2.2.1.2). Catalysed by transaldolase: MuYL_4758.
Step 10: From the product of step 8: Sedoheptulose 1,7-bisphosphate => Sedoheptulose 7-phosphate. Reaction R01845. No gene is listed for this step.
Step 11: Sedoheptulose 7-phosphate + D-Glyceraldehyde 3-phosphate <=> D-Ribose 5-phosphate + D-Xylulose 5-phosphate (R01641, EC 2.2.1.1). Catalysed by transketolase: MuYL_0160, MuYL_0161, MuYL_4756.
Step 12: D-Ribose 5-phosphate <=> D-Ribulose 5-phosphate (R01056, EC 5.3.1.6). Catalysed by ribose 5-phosphate isomerase A: MuYL_4757; ribose 5-phosphate isomerase B: MuYL_0749.
Step 13: From the product of step 11: D-Xylulose 5-phosphate => D-Ribulose 5-phosphate. D-Ribulose 5-phosphate <=> D-Xylulose 5-phosphate (R01529, EC 5.1.3.1). Catalysed by ribulose-phosphate 3-epimerase: MuYL_2090.
Step 14: D-Ribulose 5-phosphate => D-Ribulose 1,5-bisphosphate. Reaction R01523. No gene is listed for this step.

Further reactions
- Oxaloacetate => Phosphoenolpyruvate. ATP + Oxaloacetate <=> ADP + Phosphoenolpyruvate + CO2 (R00341, EC 4.1.1.49). Catalysed by phosphoenolpyruvate carboxykinase (ATP): MuYL_4225.
- (S)-Malate <=> Pyruvate + CO2. (S)-Malate + NADP+ <=> Pyruvate + CO2 + NADPH + H+ (R00216, EC 1.1.1.40). Catalysed by malate dehydrogenase (oxaloacetate-decarboxylating)(NADP+): MuYL_4153.

Modules complete in this genome
- CAM (Crassulacean acid metabolism), dark (M00168)
